Organism: Tarenaya hassleriana
Source: MapMan bin assignment (PLAZA 5.0)

Aminotransferase (8):
THA.LOC104804052, THA.LOC104811878, THA.LOC104803905, THA.LOC104803558, THA.LOC104824692, THA.LOC104824693, THA.LOC104806412, THA.LOC104799934

Homogentisate dioxygenase (1):
THA.LOC104811882

Maleylacetoacetate isomerase (1):
THA.LOC104801774

Fumarylacetoacetate hydrolase (1):
THA.LOC104809472

MapMan bin: Amino acid metabolism > degradation > aromatic amino acid > tyrosine
Identifier: 4.2.8.4
Parent bin: Amino acid metabolism > degradation > aromatic amino acid
Child terms with annotated genes: Amino acid metabolism > degradation > aromatic amino acid > tyrosine > tyrosine aminotransferase (TAT) (8); Amino acid metabolism > degradation > aromatic amino acid > tyrosine > homogentisate dioxygenase (1); Amino acid metabolism > degradation > aromatic amino acid > tyrosine > maleylacetoacetate isomerase (1); Amino acid metabolism > degradation > aromatic amino acid > tyrosine > fumarylacetoacetate hydrolase (FAH) (1)
